Coenzyme F0 biosynthesis in Nocardia mexicana

Class: Cofactor biosynthesis. Proteins placed by automatic annotation (unreviewed entries).

Member: 5-amino-6-(D-ribitylamino)uracil--L-tyrosine 4-hydroxyphenyl transferase (EC 2.5.1.147); 7,8-didemethyl-8-hydroxy-5-deazariboflavin synthase (EC 4.3.1.32). Genes: DFR68_103386 (A0A370H8J2)
  5-amino-6-(D-ribitylamino)uracil + L-tyrosine + S-adenosyl-L-methionine = 5-amino-5-(4-hydroxybenzyl)-6-(D-ribitylimino)-5,6-dihydrouracil + 2-iminoacetate + 5'-deoxyadenosine + L-methionine + H(+) [RHEA:55200]
  5-amino-5-(4-hydroxybenzyl)-6-(D-ribitylimino)-5,6-dihydrouracil + S-adenosyl-L-methionine = 7,8-didemethyl-8-hydroxy-5-deazariboflavin + 5'-deoxyadenosine + L-methionine + NH4(+) + H(+) [RHEA:55204]
